MapMan bin: Protein modification > phosphorylation > CMGC protein kinase superfamily > CDK protein kinase families > protein kinase (CDKG)
Species: Vaccinium macrocarpon
Database: MapMan bin assignment (PLAZA 5.0)
Identifier: 18.4.3.1.7
Parent bin: Protein modification > phosphorylation > CMGC protein kinase superfamily > CDK protein kinase families

Genes assigned to this bin (3):
- vmacro19226
- vmacro16131
- vmacro01080
